Glycolate biosynthesis in Nitratireductor indicus C115

Class: Organic acid metabolism. Proteins placed by automatic annotation (unreviewed entries).

Sub-pathway: glycolate from 2-phosphoglycolate
Step 1 of 1: phosphoglycolate phosphatase (EC 3.1.3.18). Genes: NA8A_03250 (K2P9C2)
  2-phosphoglycolate + H2O = glycolate + phosphate [RHEA:14369]
